Pathway: Arginine and proline metabolism - Kitasatospora aureofaciens
KEGG pathway kau00330
Organism: Kitasatospora aureofaciens (Prokaryotes > Bacteria > Actinomycetota > Kitasatospora)
Derived from the reference map by orthology, which does not show that the pathway is active here.
Class: Metabolism > Amino acid metabolism

## Proline metabolism (module M00972, complete in this genome)
1) L-Ornithine <=> L-Glutamate 5-semialdehyde. L-Ornithine + 2-Oxoglutarate <=> L-Glutamate 5-semialdehyde + L-Glutamate (R00667, EC 2.6.1.13). Catalysed by ornithine--oxo-acid transaminase: B6264_00525.
2) L-Glutamate 5-semialdehyde <=> (S)-1-Pyrroline-5-carboxylate. L-Glutamate 5-semialdehyde <=> (S)-1-Pyrroline-5-carboxylate + H2O (R03314). Non-enzymatic.
3) (S)-1-Pyrroline-5-carboxylate <=> L-Proline. L-Proline + NAD+ <=> (S)-1-Pyrroline-5-carboxylate + NADH + H+ (R01248, EC 1.5.1.2). Catalysed by pyrroline-5-carboxylate reductase: B6264_13580. Alternatively: L-Proline + NADP+ <=> (S)-1-Pyrroline-5-carboxylate + NADPH + H+ (R01251, EC 1.5.1.2). Catalysed by pyrroline-5-carboxylate reductase: B6264_13580.
4) L-Proline => (S)-1-Pyrroline-5-carboxylate. L-Proline + Quinone <=> (S)-1-Pyrroline-5-carboxylate + Hydroquinone (R01253, EC 1.5.5.2). Catalysed by proline dehydrogenase: B6264_04335.

## Proline biosynthesis, glutamate => proline (module M00015, complete in this genome)
1) L-Glutamate => L-Glutamyl 5-phosphate. ATP + L-Glutamate <=> ADP + L-Glutamyl 5-phosphate (R00239, EC 2.7.2.11). Catalysed by glutamate 5-kinase: B6264_17230.
2) L-Glutamyl 5-phosphate => L-Glutamate 5-semialdehyde. L-Glutamate 5-semialdehyde + Orthophosphate + NADP+ <=> L-Glutamyl 5-phosphate + NADPH + H+ (R03313, EC 1.2.1.41). Catalysed by glutamate-5-semialdehyde dehydrogenase: B6264_17240.
3) L-Glutamate 5-semialdehyde <=> (S)-1-Pyrroline-5-carboxylate. L-Glutamate 5-semialdehyde <=> (S)-1-Pyrroline-5-carboxylate + H2O (R03314). Non-enzymatic.
4) (S)-1-Pyrroline-5-carboxylate <=> L-Proline. Reaction R01251 (B6264_13580), as in step 3 of module M00972.

## GABA biosynthesis, eukaryotes, putrescine => GABA (module M00135, complete in this genome)
1) Putrescine => N-Acetylputrescine. Reaction R01156. No gene is listed for this step.
2) N-Acetylputrescine => N4-Acetylaminobutanal. N-Acetylputrescine + H2O + Oxygen <=> N4-Acetylaminobutanal + Ammonia + Hydrogen peroxide (R04025, EC 1.4.3.4). Catalysed by monoamine oxidase: B6264_26885, B6264_28585.
3) N4-Acetylaminobutanal => 4-Acetamidobutanoate. N4-Acetylaminobutanal + NAD+ + H2O <=> 4-Acetamidobutanoate + NADH + H+ (R05050, EC 1.2.1.3). Catalysed by aldehyde dehydrogenase (NAD+): B6264_05070, B6264_15020, B6264_19545.
4) 4-Acetamidobutanoate => 4-Aminobutanoate. Reaction R01987. No gene is listed for this step.

## Polyamine biosynthesis, arginine => agmatine => putrescine => spermidine (module M00133, partly present)
1) L-Arginine => Agmatine. L-Arginine <=> Agmatine + CO2 (R00566, EC 4.1.1.19). Catalysed by arginine decarboxylase: B6264_25395.
2) Agmatine => Putrescine. Reaction R01157. No gene is listed for this step.
3) New starting compound: S-Adenosyl-L-methionine => S-Adenosylmethioninamine. Reaction R00178. No gene is listed for this step.
4) S-Adenosylmethioninamine + Putrescine => Spermidine. S-Adenosylmethioninamine + Putrescine <=> 5'-Methylthioadenosine + Spermidine (R01920, EC 2.5.1.16). Catalysed by spermidine synthase: B6264_11890.

## Further reactions
L-Glutamate 5-semialdehyde => L-Glutamate. L-Glutamate 5-semialdehyde + NADP+ + H2O <=> L-Glutamate + NADPH + H+ (R13148, EC 1.2.1.88). Catalysed by 1-pyrroline-5-carboxylate dehydrogenase: B6264_04340, B6264_15585.
L-Arginine => L-Ornithine. L-Arginine + 2 H2O <=> L-Ornithine + CO2 + 2 Ammonia (R13308, EC 3.5.3.27). Catalysed by arginine dihydrolase: B6264_28705, B6264_04925.
N(omega)-Hydroxyarginine => Nitric oxide. 2 N(omega)-Hydroxyarginine + Reduced flavodoxin + 2 Oxygen <=> 2 L-Citrulline + 2 Nitric oxide + Oxidized flavodoxin + 2 H2O (R11713, EC 1.14.14.47). Catalysed by nitric-oxide synthase, bacterial: B6264_00800.
4-Guanidinobutanamide => 4-Guanidinobutanoate. 4-Guanidinobutanamide + H2O <=> 4-Guanidinobutanoate + Ammonia (R03180, EC 3.5.1.4). Catalysed by amidase: B6264_04910, B6264_24340.
L-Arginine => N(omega)-Hydroxyarginine. 2 L-Arginine + 2 Reduced flavodoxin + 2 Oxygen <=> 2 N(omega)-Hydroxyarginine + 2 Oxidized flavodoxin + 2 H2O (R11712, EC 1.14.14.47). Catalysed by nitric-oxide synthase, bacterial: B6264_00800.
Agmatine => N-Carbamoylputrescine. Agmatine + H2O <=> N-Carbamoylputrescine + Ammonia (R01416, EC 3.5.3.12). Catalysed by agmatine deiminase: B6264_20080.
4-Aminobutyraldehyde => 4-Aminobutanoate. 4-Aminobutyraldehyde + NADP+ + H2O <=> 4-Aminobutanoate + NADPH + H+ (R01986, EC 1.2.1.3). Catalysed by aldehyde dehydrogenase (NAD+): B6264_05070, B6264_15020, B6264_19545.
4-Aminobutyraldehyde => 4-Aminobutanoate. 4-Aminobutyraldehyde + NAD+ + H2O <=> 4-Aminobutanoate + NADH + H+ (R02549, EC 1.2.1.3). Catalysed by aldehyde dehydrogenase (NAD+): B6264_05070, B6264_15020, B6264_19545.
Putrescine => N-Acetylputrescine. Acetyl-CoA + Putrescine <=> CoA + N-Acetylputrescine (R01154, EC 2.3.1.57). Catalysed by diamine N-acetyltransferase: B6264_15300.
Creatinine => N-Methylhydantoin. Creatinine + H2O <=> N-Methylhydantoin + Ammonia (R02922, EC 3.5.4.21). Catalysed by cytosine/creatinine deaminase: B6264_14040.
L-Glutamate 5-semialdehyde => L-Glutamate. L-Glutamate 5-semialdehyde + NAD+ + H2O <=> L-Glutamate + NADH + H+ (R00245, EC 1.2.1.88). Catalysed by 1-pyrroline-5-carboxylate dehydrogenase: B6264_04340, B6264_15585.
(S)-1-Pyrroline-5-carboxylate => L-Glutamate. (S)-1-Pyrroline-5-carboxylate + NAD+ + 2 H2O <=> L-Glutamate + NADH + H+ (R00707, EC 1.2.1.88). Catalysed by 1-pyrroline-5-carboxylate dehydrogenase: B6264_04340, B6264_15585.
L-1-Pyrroline-3-hydroxy-5-carboxylate => Hydroxyproline. Hydroxyproline + NAD+ <=> L-1-Pyrroline-3-hydroxy-5-carboxylate + NADH + H+ (R03291, EC 1.5.1.2). Catalysed by pyrroline-5-carboxylate reductase: B6264_13580.
L-1-Pyrroline-3-hydroxy-5-carboxylate => Hydroxyproline. Hydroxyproline + NADP+ <=> L-1-Pyrroline-3-hydroxy-5-carboxylate + NADPH + H+ (R03293, EC 1.5.1.2). Catalysed by pyrroline-5-carboxylate reductase: B6264_13580.
L-4-Hydroxyglutamate semialdehyde => L-erythro-4-Hydroxyglutamate. L-erythro-4-Hydroxyglutamate + NADH + H+ <=> L-4-Hydroxyglutamate semialdehyde + NAD+ + H2O (R05051, EC 1.2.1.88). Catalysed by 1-pyrroline-5-carboxylate dehydrogenase: B6264_04340, B6264_15585.
L-erythro-4-Hydroxyglutamate => (4R)-4-Hydroxy-2-oxoglutarate. L-erythro-4-Hydroxyglutamate + 2-Oxoglutarate <=> (4R)-4-Hydroxy-2-oxoglutarate + L-Glutamate (R05052, EC 2.6.1.1). Catalysed by aspartate aminotransferase: B6264_14090.
L-1-Pyrroline-3-hydroxy-5-carboxylate => L-erythro-4-Hydroxyglutamate. L-1-Pyrroline-3-hydroxy-5-carboxylate + NAD+ + 2 H2O <=> L-erythro-4-Hydroxyglutamate + NADH + H+ (R04444, EC 1.2.1.88). Catalysed by 1-pyrroline-5-carboxylate dehydrogenase: B6264_04340, B6264_15585.
L-1-Pyrroline-3-hydroxy-5-carboxylate => L-erythro-4-Hydroxyglutamate. L-1-Pyrroline-3-hydroxy-5-carboxylate + NADP+ + 2 H2O <=> L-erythro-4-Hydroxyglutamate + NADPH + H+ (R04445, EC 1.2.1.88). Catalysed by 1-pyrroline-5-carboxylate dehydrogenase: B6264_04340, B6264_15585.
L-Proline <=> D-Proline (R01255, EC 5.1.1.4). Catalysed by proline racemase: B6264_21140, B6264_21150.

## Modules complete in this genome
GABA biosynthesis, eukaryotes, putrescine => GABA (M00135)
Proline biosynthesis, glutamate => proline (M00015)
Proline degradation, proline => glutamate (M00970)
Proline metabolism (M00972)
